Organism: Flaviramulus basaltis. Proteins placed by automatic annotation (unreviewed entries).

Member: aldose 1-epimerase (EC 5.1.3.3). Genes: SAMN05428642_102473 (A0A1K2II71), SAMN05428642_10466 (A0A1K2IPS7)
  alpha-D-glucose = beta-D-glucose [RHEA:10264]

Pathway: hexose metabolism (carbohydrate metabolism) in Flaviramulus basaltis.
